A KEGG organism pathway
Organism: Cottoperca gobio (Eukaryotes > Animals > Fishes > other Teleostei)
Genes are placed on KEGG's reference pathway by orthology. The organism may not use every step.

[Interactions and regulation (reference wiring, genes placed by orthology)]
- gsk3ba inhibits ccnd1 group (ccnd1, ccnd2a, ccndx, ccnd3, 115009127 [CCND1], 115012676 [CCND2], 115028528 [CCND2]) by phosphorylation.
- The complex of rbl1/rbl2 + e2f4/e2f5/115024932 [E2F4_5] + tfdp1 represses expression of myca/115005048 [MYC].
- myca/115005048 [MYC] inhibits zbtb17.
- zbtb17 induces expression of cdkn2.
- cdkn2 inhibits the complex of cdk4/cdk21/cdk6 + ccnd1 group.
- The complex of cdk4/cdk21/cdk6 + ccnd1 group inhibits rbl1/rbl2 and rb1 by phosphorylation.
- rbl1/rbl2 dissociates from the complex of tfdp1 + e2f4/e2f5/115024932 [E2F4_5].
- rb1 dissociates from the complex of tfdp1 + e2f1/e2f2/e2f3.
- The complex of tfdp1 + e2f1/e2f2/e2f3 induces expression of ccne2/ccne1/115016013 [CCNE].
- The complex of smad4/smad10a/smad4a + smad2 group (smad2, smad3a, smad3b, 115014050 [SMAD2], 115014051 [SMAD2]) induces expression of cdkn2 and cdkn1a/cdkn1d.
- The complex of smad4/smad10a/smad4a + smad2 group represses expression of myca/115005048 [MYC].
- cdkn1a/cdkn1d inhibits the complex of cdk4/cdk21/cdk6 + ccnd1 group, the complex of cdk2 + ccne2/ccne1/115016013 [CCNE] and the complex of cdk2 + ccna2/ccna1.
- The complex of cdk2 + ccne2/ccne1/115016013 [CCNE] inhibits cdkn1bb group (cdkn1bb, cdkn1ba, cdkn1ca, cdkn1cb) and rb1 by phosphorylation.
- cdkn1bb group binds the complex of cdk4/cdk21/cdk6 + ccnd1 group.
- cdkn1bb group inhibits the complex of cdk2 + ccna2/ccna1.
- The complex of cdk2 + ccna2/ccna1 inhibits cdc6/115006246 [CDC6], rb1, e2f1/e2f2/e2f3 and fzr1b/115007515 [CDH1]/115022954 [CDH1] by phosphorylation.
- tgfb5 group (tgfb5, tgfb2, tgfb3, 115017895 [TGFB1], 115003471 [TGFB3]) indirectly activates smad2 group.
- The complex of skp1/cul1/rbx1 + skp2 inhibits cdkn1bb group and cdkn1a/cdkn1d by ubiquitination.
- crebbpb group (crebbpb, ep300b, crebbpa, ep300a) activates tp53.
- tp53 induces expression of cdkn1a/cdkn1d and gadd45ab group (gadd45ab, gadd45ga, gadd45aa, 115016679 [GADD45], 115016775 [GADD45], 115027307 [GADD45]).
- gadd45ab group activates pcna.
- gadd45ab group inhibits ccnb1 group (ccnb1, ccnb3, 115006426 [CCNB2], 115006427 [CCNB2], 115006436 [CCNB2]).
- pcna inhibits the complex of cdk4/cdk21/cdk6 + ccnd1 group.
- prkdc activates tp53 by phosphorylation.
- atm/atr activates tp53 and chek1 by phosphorylation.
- chek1 activates tp53 by phosphorylation.
- chek1 inhibits cdc25b by phosphorylation.
- cdc25b activates cdk1 by dephosphorylation.
- ttk activates mad1l1 by phosphorylation.
- mad1l1 activates mad2l1/mad2l2.
- cdkn2c inhibits the complex of cdk4/cdk21/cdk6 + ccnd1 group.
- cdkn2d inhibits the complex of cdk4/cdk21/cdk6 + ccnd1 group.
- bub1 binds bub3.
- ywhaz group (ywhaz, ywhaq, ywhae1, ywhag2, ywhag1, 115010530 [YWHAB_Q_Z], 115021730 [YWHAB_Q_Z], 115019207 [YWHAE]) binds cdc25b.
- The complex of bub1bb + mad2l1/mad2l2 + bub3 inhibits anapc1 group (anapc1, anapc2, anapc5, cdc16, anapc7, cdc23, anapc11, anapc13, anapc15, anapc16).
- The complex of 115021983 [CDC20] + anapc1 group inhibits pttg1 by ubiquitination.
- The complex of 115021983 [CDC20] + anapc1 group indirectly activates the complex of fzr1b/115007515 [CDH1]/115022954 [CDH1] + anapc1 group.
- pttg1 inhibits espl1.
- espl1 inhibits the complex of smc3 + stag3 group (stag3, stag2b, stag2a, stag1a, 115025962 [STAG1_2]) + rad21l1/rad21b/115021810 [SCC1] + smc1b/smc1a.
- The complex of fzr1b/115007515 [CDH1]/115022954 [CDH1] + anapc1 group inhibits plk1 by ubiquitination.
- plk1 activates cdc25b by phosphorylation.
- plk1 inhibits pkmyt1 by phosphorylation.
- pkmyt1 inhibits cdk1 by phosphorylation.
- The complex of cdk7 + ccnh activates cdk1 and cdk2 by phosphorylation.
- The complex of cdk1 + ccna2/ccna1 phosphorylates rb1.
- The complex of cdk1 + ccnb1 group activates plk1 by phosphorylation.
- The complex of skp1/cul1/rbx1 + skp2 inhibits the complex of cdk2 + ccne2/ccne1/115016013 [CCNE] by ubiquitination.
- abl1 binds rb1.
- hdac1/115027770 [HDAC1_2] binds rb1.
- wee2/wee1 inhibits cdk1 by phosphorylation.
- anapc1 group inhibits fzr1b/115007515 [CDH1]/115022954 [CDH1].
- cdc14b activates the complex of fzr1b/115007515 [CDH1]/115022954 [CDH1] + anapc1 group by dephosphorylation.
- tp53 represses expression of cdkn1a/cdkn1d.

[Genes]
- 115003471: transforming growth factor beta-3 proprotein-like [K13377]
- 115003528: N-acetyltransferase ESCO2-like isoform X1 [K11268; EC 2.3.1.-]
- bub1 (115003864): LOW QUALITY PROTEIN: mitotic checkpoint serine/threonine-protein kinase BUB1 [K02178; EC 2.7.11.1]
- 115004019: N-acetyltransferase ESCO2-like isoform X1 [K11268; EC 2.3.1.-]
- mcm3 (115004030): DNA replication licensing factor MCM3 [K02541; EC 5.6.2.3]
- rad21l1 (115004483): double-strand-break repair protein rad21-like protein 1 [K06670]
- ppp2r5d (115004558): LOW QUALITY PROTEIN: serine/threonine-protein phosphatase 2A 56 kDa regulatory subunit delta isoform [K11584]
- ccnd1 (115004643): G1/S-specific cyclin-D1 [K04503]
- 115005048: transcriptional regulator Myc-like isoform X1 [K04377]
- ppp2r5eb (115005055): serine/threonine-protein phosphatase 2A 56 kDa regulatory subunit epsilon isoform isoform X1 [K11584]
- cdkn1ca (115005386): cyclin-dependent kinase inhibitor 1C [K09993]
- smad3a (115005681): mothers against decapentaplegic homolog 3 [K23605]
- 115005844: DNA replication licensing factor mcm2-like isoform X1 [K02540; EC 5.6.2.3]
- 115005955: wings apart-like protein homolog isoform X1 [K25163]
- skp2 (115006030): S-phase kinase-associated protein 2 isoform X1 [K03875]
- 115006246: cell division control protein 6 [K02213]
- cdc6 (115006247): cell division control protein 6 [K02213]
- cul1 (115006280): LOW QUALITY PROTEIN: cullin-1 [K03347]
- 115006426: G2/mitotic-specific cyclin-B2-like isoform X1 [K21770]
- 115006427: G2/mitotic-specific cyclin-B2-like isoform X1 [K21770]
- 115006436: LOW QUALITY PROTEIN: G2/mitotic-specific cyclin-B2-like [K21770]
- gadd45ab (115006935): growth arrest and DNA damage-inducible protein GADD45 alpha-like isoform X1 [K04402]
- cdkn2c (115007221): cyclin-dependent kinase 4 inhibitor C isoform X1 [K06622]
- orc1 (115007276): origin recognition complex subunit 1 isoform X1 [K02603]
- mau2 (115007488): MAU2 chromatid cohesion factor homolog [K11266]
- 115007515: cell division cycle 20-like protein 1, cofactor of APC complex [K03364]
- cdkn1a (115007721): cyclin-dependent kinase inhibitor 1A [K06625]
- cdk2 (115007867): cyclin-dependent kinase 2 [K02206; EC 2.7.11.22]
- ccnd3 (115008042): G1/S-specific cyclin-D3 [K10152]
- cdk4 (115008789): cyclin-dependent kinase 4 [K02089; EC 2.7.11.22]
- espl1 (115008801): LOW QUALITY PROTEIN: separin [K02365; EC 3.4.22.49]
- rbl1 (115008867): retinoblastoma-like protein 1 isoform X1 [K04681]
- 115009127: G1/S-specific cyclin-D1 [K04503]
- smc3 (115009194): structural maintenance of chromosomes protein 3 [K06669]
- ccnd2a (115009437): G1/S-specific cyclin-D2 [K10151]
- ddx11 (115009522): ATP-dependent DNA helicase DDX11 isoform X1 [K11273; EC 5.6.2.7]
- smad3b (115009849): mothers against decapentaplegic homolog 3 [K23605]
- anapc13 (115009868): anaphase-promoting complex subunit 13 [K12456]
- wee2 (115009895): wee1-like protein kinase 2 isoform X1 [K06632; EC 2.7.11.1]
- smc1b (115009907): LOW QUALITY PROTEIN: structural maintenance of chromosomes protein 1B-like [K06636]
- cdkn1cb (115010090): cyclin-dependent kinase inhibitor 1C [K09993]
- ticrr (115010140): LOW QUALITY PROTEIN: treslin [K26117]
- e2f4 (115010161): transcription factor E2F4 [K04682]
- wee1 (115010242): wee1-like protein kinase [K06632; EC 2.7.11.1]
- cdkn1bb (115010264): cyclin-dependent kinase inhibitor 1B [K06624]
- cdkn2 (115010295): cyclin-dependent kinase inhibitor 2B [K04685]
- 115010530: 14-3-3 protein beta/alpha-1 [K16197]
- smc1a (115010614): structural maintenance of chromosomes protein 1A [K06636]
- anapc11 (115010898): anaphase-promoting complex subunit 11 [K03358]
- mad2l2 (115011309): mitotic spindle assembly checkpoint protein MAD2B [K13728]
- zbtb17 (115011323): zinc finger and BTB domain-containing protein 17 isoform X1 [K10500]
- e2f1 (115011372): transcription factor E2F1 [K17454]
- ccndx (115011756): G1/S-specific cyclin-D2 [K10151]
- crebbpb (115011901): CREB-binding protein-like isoform X1 [K04498; EC 2.3.1.48]
- anapc2 (115011923): anaphase-promoting complex subunit 2 [K03349]
- rbx1 (115012294): E3 ubiquitin-protein ligase RBX1 [K03868; EC 2.3.2.32]
- cdk21 (115012395): cyclin-dependent kinase 6-like [K02091; EC 2.7.11.22]
- mcm5 (115012523): DNA replication licensing factor MCM5 [K02209; EC 5.6.2.3]
- 115012676: G1/S-specific cyclin-D2 [K10151]
- ep300b (115012711): histone acetyltransferase p300 isoform X1 [K04498; EC 2.3.1.48]
- anapc5 (115013014): LOW QUALITY PROTEIN: anaphase-promoting complex subunit 5 [K03352]
- cdc14b (115013165): dual specificity protein phosphatase CDC14C-like isoform X1 [K06639; EC 3.1.3.16, 3.1.3.48]
- ccnh (115013217): cyclin-H isoform X1 [K06634]
- ppp2cb (115013268): serine/threonine-protein phosphatase 2A catalytic subunit beta isoform [K04382; EC 3.1.3.16]
- nipbla (115013326): LOW QUALITY PROTEIN: nipped-B-like protein [K06672]
- smad4 (115013358): mothers against decapentaplegic homolog 4 isoform X1 [K04501]
- gadd45ga (115013399): growth arrest and DNA damage-inducible protein GADD45 gamma-like [K04402]
- cdk7 (115013417): cyclin-dependent kinase 7 [K02202; EC 2.7.11.22, 2.7.11.23]
- cdc45 (115013478): cell division control protein 45 homolog [K06628]
- 115013578: LOW QUALITY PROTEIN: kinetochore protein NDC80 homolog [K11547]
- 115013659: kinetochore protein NDC80 homolog [K11547]
- anapc7 (115014048): LOW QUALITY PROTEIN: anaphase-promoting complex subunit 7 [K03354]
- 115014050: mothers against decapentaplegic homolog 2 [K04500]
- 115014051: mothers against decapentaplegic homolog 2 [K04500]
- pcna (115014144): proliferating cell nuclear antigen [K04802]
- pttg1 (115014241): securin [K06635]
- atrx (115014330): transcriptional regulator ATRX isoform X1 [K10779]
- stag3 (115014433): cohesin subunit SA-1-like [K06671]
- stag2b (115014446): cohesin subunit SA-2-like [K06671]
- 115014641: serine/threonine-protein phosphatase 2A catalytic subunit alpha isoform [K04382; EC 3.1.3.16]
- tgfb5 (115014648): transforming growth factor beta-2 proprotein-like [K13376]
- ccna2 (115014700): cyclin-A2 isoform X1 [K06627]
- aurkb (115014826): aurora kinase B-like isoform X1 [K11479; EC 2.7.11.1]
- mcm7 (115015177): LOW QUALITY PROTEIN: DNA replication licensing factor MCM7 [K02210; EC 5.6.2.3]
- cdkn2d (115015234): cyclin-dependent kinase 4 inhibitor D [K06623]
- e2f3 (115015422): LOW QUALITY PROTEIN: transcription factor E2F3-like [K06620]
- smad10a (115015442): mothers against decapentaplegic homolog 4 [K04501]
- ywhaz (115015509): 14-3-3 protein beta/alpha-like [K16197]
- cdk6 (115015613): cyclin-dependent kinase 6 [K02091; EC 2.7.11.22]
- rad21b (115015648): double-strand-break repair protein rad21 homolog [K06670]
- cdca5 (115015732): sororin [K17390]
- plk1 (115015796): serine/threonine-protein kinase PLK1 [K06631; EC 2.7.11.21]
- 115016013: G1/S-specific cyclin-E2-like isoform X1 [K06626]
- hdac1 (115016094): probable histone deacetylase 1-B isoform X1 [K06067; EC 3.5.1.98]
- sgo1 (115016219): shugoshin 1 isoform X1 [K11580]
- smad2 (115016510): mothers against decapentaplegic homolog 2 isoform X1 [K04500]
- abl1 (115016527): tyrosine-protein kinase ABL1 isoform X1 [K06619; EC 2.7.10.2]
- 115016679: growth arrest and DNA damage-inducible protein GADD45 gamma-like [K04402]
- 115016775: growth arrest and DNA damage-inducible protein GADD45 gamma-like [K04402]
- 115016829: nipped-B-like protein isoform X1 [K06672]
- ccnb1 (115017178): LOW QUALITY PROTEIN: G2/mitotic-specific cyclin-B1-like [K05868]
- smad4a (115017230): mothers against decapentaplegic homolog 4 [K04501]
- ppp2r1bb (115017387): serine/threonine-protein phosphatase 2A 65 kDa regulatory subunit A beta isoform [K03456]
- ywhag2 (115017431): 14-3-3 protein gamma-B [K16198]
- anapc15 (115017522): anaphase-promoting complex subunit 15 [K25228]
- ywhae1 (115017554): 14-3-3 protein epsilon-like [K06630]
- 115017895: LOW QUALITY PROTEIN: transforming growth factor beta-1 proprotein-like [K13375]
- atm (115018004): LOW QUALITY PROTEIN: serine-protein kinase ATM [K04728; EC 2.7.11.1]
- ppp2cab (115018826): serine/threonine-protein phosphatase 2A catalytic subunit alpha isoform [K04382; EC 3.1.3.16]
- stag2a (115018840): LOW QUALITY PROTEIN: cohesin subunit SA-2-like [K06671]
- chek1 (115018952): serine/threonine-protein kinase Chk1 [K02216; EC 2.7.11.1]
- rb1 (115018956): retinoblastoma-associated protein [K06618]
- ccna1 (115019047): cyclin-A1 isoform X1 [K06627]
- ywhag1 (115019061): 14-3-3 protein gamma-1 [K16198]
- pds5b (115019091): LOW QUALITY PROTEIN: sister chromatid cohesion protein PDS5 homolog B [K11267]
- 115019207: 14-3-3 protein epsilon [K06630]
- cdc23 (115019282): cell division cycle protein 23 homolog [K03355]
- skp1 (115019388): S-phase kinase-associated protein 1 [K03094]
- 115019394: transcriptional regulator ATRX-like isoform X1 [K10779]
- 115019567: origin recognition complex subunit 4 [K02606]
- crebbpa (115019593): CREB-binding protein-like isoform X1 [K04498; EC 2.3.1.48]
- 115019604: origin recognition complex subunit 4 [K02606]
- cdt1 (115019687): DNA replication factor Cdt1 [K10727]
- pds5a (115019840): sister chromatid cohesion protein PDS5 homolog A isoform X1 [K11267]
- 115019890: LOW QUALITY PROTEIN: wings apart-like protein homolog [K25163]
- mad2l1bp (115020097): MAD2L1-binding protein [K26093]
- anapc1 (115020172): anaphase-promoting complex subunit 1 isoform X1 [K03348]
- cdk1 (115020420): cyclin-dependent kinase 1 [K02087; EC 2.7.11.22, 2.7.11.23]
- dbf4 (115021164): protein DBF4 homolog A isoform X1 [K06629]
- mtbp (115021269): LOW QUALITY PROTEIN: mdm2-binding protein [K26116]
- ccne2 (115021414): G1/S-specific cyclin-E2-like [K06626]
- tgfb2 (115021567): transforming growth factor beta-2 proprotein [K13376]
- e2f3 (115021577): transcription factor E2F3 [K06620]
- 115021730: 14-3-3 protein beta/alpha-like [K16197]
- trip13 (115021737): pachytene checkpoint protein 2 homolog [K22399]
- 115021810: double-strand-break repair protein rad21 homolog A-like [K06670]
- ttk (115021869): dual specificity protein kinase TTK [K08866; EC 2.7.12.1]
- 115021983: LOW QUALITY PROTEIN: cell division cycle protein 20 homolog [K03363]
- mcm6 (115022231): DNA replication licensing factor MCM6 [K02542; EC 5.6.2.3]
- e2f5 (115022834): transcription factor E2F5-like [K04682]
- cdc7 (115022853): cell division cycle 7-related protein kinase isoform X1 [K02214; EC 2.7.11.1]
- 115022954: cell division cycle 20-like protein 1, cofactor of APC complex [K03364]
- gadd45aa (115023092): growth arrest and DNA damage-inducible protein GADD45 alpha [K04402]
- fzr1b (115023102): cell division cycle 20-like protein 1, cofactor of APC complex [K03364]
- mcm4 (115023121): DNA replication licensing factor MCM4 isoform X1 [K02212; EC 5.6.2.3]
- orc2 (115023137): origin recognition complex subunit 2 isoform X1 [K02604]
- ppp2r5b (115023499): LOW QUALITY PROTEIN: serine/threonine-protein phosphatase 2A 56 kDa regulatory subunit beta isoform [K11584]
- mad2l1 (115023621): mitotic spindle assembly checkpoint protein MAD2A [K02537]
- tp53 (115023713): cellular tumor antigen p53-like [K04451]
- ccnb3 (115023738): LOW QUALITY PROTEIN: G2/mitotic-specific cyclin-B3 [K21771]
- rbl2 (115023879): retinoblastoma-like protein 2 isoform X1 [K04681]
- pkmyt1 (115024290): membrane-associated tyrosine- and threonine-specific cdc2-inhibitory kinase [K06633; EC 2.7.11.1]
- bub3 (115024467): mitotic checkpoint protein BUB3 [K02180]
- anapc16 (115024508): anaphase-promoting complex subunit 16 [K25229]
- ep300a (115024893): histone acetyltransferase p300-like [K04498; EC 2.3.1.48]
- 115024932: transcription factor E2F4-like [K04682]
- ccne1 (115025013): G1/S-specific cyclin-E1 [K06626]
- prkdc (115025495): DNA-dependent protein kinase catalytic subunit [K06642; EC 2.7.11.1]
- myca (115025812): myc proto-oncogene protein isoform X1 [K04377]
- 115025962: cohesin subunit SA-2-like isoform X1 [K06671]
- gsk3ba (115026019): glycogen synthase kinase-3 beta isoform X1 [K03083; EC 2.7.11.26]
- mad1l1 (115026630): LOW QUALITY PROTEIN: mitotic spindle assembly checkpoint protein MAD1 [K06679]
- tfdp1 (115026698): transcription factor Dp-1 [K04683]
- cdc16 (115026784): cell division cycle protein 16 homolog [K03353]
- ppp2r5ca (115027159): serine/threonine-protein phosphatase 2A 56 kDa regulatory subunit gamma isoform isoform X1 [K11584]
- atr (115027174): serine/threonine-protein kinase ATR [K06640; EC 2.7.11.1]
- tgfb3 (115027215): LOW QUALITY PROTEIN: transforming growth factor beta-3 proprotein [K13377]
- 115027307: growth arrest and DNA damage-inducible protein GADD45 beta-like [K04402]
- bub1bb (115027344): mitotic checkpoint serine/threonine-protein kinase BUB1 beta [K06637; EC 2.7.11.1]
- e2f2 (115027420): transcription factor E2F2 isoform X1 [K09389]
- orc3 (115027466): origin recognition complex subunit 3 isoform X1 [K02605]
- stag1a (115027496): cohesin subunit SA-1 [K06671]
- ywhaq (115027587): 14-3-3 protein theta [K16197]
- 115027770: probable histone deacetylase 1-B [K06067; EC 3.5.1.98]
- cdc25b (115027812): M-phase inducer phosphatase 2 isoform X1 [K05866; EC 3.1.3.48]
- cdkn1d (115028149): cyclin-dependent kinase inhibitor 1A [K06625]
- orc5 (115028243): origin recognition complex subunit 5 [K02607]
- cdkn1ba (115028457): cyclin-dependent kinase inhibitor 1B [K06624]
- 115028528: G1/S-specific cyclin-D2 [K10151]
- ppp2r5a (115028937): serine/threonine-protein phosphatase 2A 56 kDa regulatory subunit alpha isoform isoform X1 [K11584]
- ppp2r5cb (115028976): serine/threonine-protein phosphatase 2A 56 kDa regulatory subunit gamma isoform-like isoform X1 [K11584]

The pathway described above: Cell cycle - Cottoperca gobio
KEGG pathway cgob04110
Class: Cellular Processes > Cell growth and death

Mitotic cell cycle progression is accomplished through a reproducible sequence of events, DNA replication (S phase) and mitosis (M phase) separated temporally by gaps known as G1 and G2 phases. Cyclin-dependent kinases (CDKs) are key regulatory enzymes, each consisting of a catalytic CDK subunit and an activating cyclin subunit. CDKs regulate the cell's progression through the phases of the cell cycle by modulating the activity of key substrates. Downstream targets of CDKs include transcription factor E2F and its regulator Rb. Precise activation and inactivation of CDKs at specific points in the cell cycle are required for orderly cell division. Cyclin-CDK inhibitors (CKIs), such as p16Ink4a, p15Ink4b, p27Kip1, and p21Cip1, are involved in the negative regulation of CDK activities, thus providing a pathway through which the cell cycle is negatively regulated. Eukaryotic cells respond to DNA damage by activating signaling pathways that promote cell cycle arrest and DNA repair. In response to DNA damage, the checkpoint kinase ATM phosphorylates and activates Chk2, which in turn directly phosphorylates and activates p53 tumor suppressor protein. p53 and its transcriptional targets play an important role in both G1 and G2 checkpoints. ATR-Chk1-mediated protein degradation of Cdc25A protein phosphatase is also a mechanism conferring intra-S-phase checkpoint activation.

[Related pathways]
- DNA replication; MAPK signaling pathway; Ubiquitin mediated proteolysis; Apoptosis
